Glycerol degradation via glycerol kinase pathway in Stutzerimonas nosocomialis

Class: Polyol metabolism. Proteins placed by automatic annotation (unreviewed entries).

Sub-pathway: sn-glycerol 3-phosphate from glycerol
Step 1 of 1: glycerol kinase (EC 2.7.1.30). Genes: glpK (DN820_08215, A0A5R9QG88)
  glycerol + ATP = sn-glycerol 3-phosphate + ADP + H(+) [RHEA:21644]
